D-tagatose 6-phosphate degradation in Brevibacillus laterosporus

Class: Carbohydrate metabolism. Proteins placed by automatic annotation (unreviewed entries).

Sub-pathway: D-glyceraldehyde 3-phosphate and glycerone phosphate from D-tagatose 6-phosphate
Step 1 of 2: tagatose-6-phosphate kinase (EC 2.7.1.144). Genes: pfkB (EEL30_10590, A0A518V6X2)
  D-tagatofuranose 6-phosphate + ATP = D-tagatofuranose 1,6-bisphosphate + ADP + H(+) [RHEA:12420]
